Cell cycle organisation > mitosis and meiosis > chromosome segregation > kinetochore proteins > NDC80 outer kinetochore complex
Medicago truncatula, MapMan bin assignment (PLAZA 5.0)

Identifier: 13.3.2.3.2
Parent bin: Cell cycle organisation > mitosis and meiosis > chromosome segregation > kinetochore proteins
Child terms with annotated genes: Cell cycle organisation > mitosis and meiosis > chromosome segregation > kinetochore proteins > NDC80 outer kinetochore complex > component NDC80 (1); Cell cycle organisation > mitosis and meiosis > chromosome segregation > kinetochore proteins > NDC80 outer kinetochore complex > component NUF2 (3); Cell cycle organisation > mitosis and meiosis > chromosome segregation > kinetochore proteins > NDC80 outer kinetochore complex > component SPC25 (1); Cell cycle organisation > mitosis and meiosis > chromosome segregation > kinetochore proteins > NDC80 outer kinetochore complex > component MUN/SPC24 (2)

Cell cycle organisation > mitosis and meiosis > chromosome segregation > kinetochore proteins > NDC80 outer kinetochore complex > component NDC80 (1):
Medtr2g028550

Cell cycle organisation > mitosis and meiosis > chromosome segregation > kinetochore proteins > NDC80 outer kinetochore complex > component NUF2 (3):
Medtr4g049650 Medtr8g088800 Medtr8g088840

Cell cycle organisation > mitosis and meiosis > chromosome segregation > kinetochore proteins > NDC80 outer kinetochore complex > component SPC25 (1):
Medtr4g105330

Cell cycle organisation > mitosis and meiosis > chromosome segregation > kinetochore proteins > NDC80 outer kinetochore complex > component MUN/SPC24 (2):
- Medtr1g100900
- Medtr7g069890
